EMBL GEMs Leucobacter chironomi DSM 19883: Anaplerotic Reactions
Organism: Leucobacter chironomi DSM 19883
5 reactions and 5 genes.
The model file names no subsystems; reactions are grouped by the subsystem or pathway that their identifiers have in BiGG, VMH, KEGG or MetaCyc, so a group may be only a fragment of its pathway.

1. Isocitrate lyase (ICL), EC 4.1.3.1
   Isocitrate -> Glyoxylate + Succinate  (cytosol)
   Genes: WP_024357204.1

2. Malate synthase (MALS), EC 2.3.3.9
   Acetyl-CoA + Glyoxylate + H2O -> Coenzyme A + H+ + L-Malate  (cytosol)
   Genes: WP_024355670.1

3. Inorganic diphosphatase (PPA), EC 3.6.1.1
   H2O + Diphosphate -> H+ + 2 Phosphate  (cytosol)
   Genes: WP_024355309.1 or WP_024355627.1

4. Inorganic triphosphatase (PPA2), EC 3.6.1.25
   H2O + Inorganic triphosphate -> H+ + Phosphate + Diphosphate  (cytosol)
   Genes: WP_024355309.1

5. Phosphoenolpyruvate carboxykinase (PPCK), EC 4.1.1.49
   ATP + Oxaloacetate -> ADP + CO2 + Phosphoenolpyruvate  (cytosol)
   Genes: WP_024356886.1

Genes: WP_024357204.1, WP_024355670.1, WP_024355309.1, WP_024355627.1, WP_024356886.1